Riboflavin biosynthesis in Elizabethkingia occulta

Class: Cofactor biosynthesis. Proteins placed by automatic annotation (unreviewed entries).

Sub-pathway: 2-hydroxy-3-oxobutyl phosphate from D-ribulose 5-phosphate
Step 1 of 1: 3,4-dihydroxy-2-butanone-4-phosphate synthase (EC 4.1.99.12). Genes: ribB (BAZ10_04480, A0A1T3MKY3), ribB (BAZ10_00470, A0A1T3MMU6)
  D-ribulose 5-phosphate = (2S)-2-hydroxy-3-oxobutyl phosphate + formate + H(+) [RHEA:18457]

Sub-pathway: 5-amino-6-(D-ribitylamino)uracil from GTP
Step 1 of 4: GTP cyclohydrolase II (EC 3.5.4.25). Genes: ribA (BAZ10_14855, A0A1T3MTH6)
  GTP + 4 H2O = 2,5-diamino-6-hydroxy-4-(5-phosphoribosylamino)-pyrimidine + formate + 2 phosphate + 3 H(+) [RHEA:23704]
Step 2 of 4: diaminohydroxyphosphoribosylaminopyrimidine deaminase (EC 3.5.4.26); 5-amino-6-(5-phosphoribosylamino)uracil reductase (EC 1.1.1.193). Genes: BAZ10_16160 (A0A1T3MTE2)
  2,5-diamino-6-hydroxy-4-(5-phosphoribosylamino)-pyrimidine + H2O + H(+) = 5-amino-6-(5-phospho-D-ribosylamino)uracil + NH4(+) [RHEA:21868]
  5-amino-6-(5-phospho-D-ribitylamino)uracil + NADP(+) = 5-amino-6-(5-phospho-D-ribosylamino)uracil + NADPH + H(+) [RHEA:17845]

Sub-pathway: riboflavin from 2-hydroxy-3-oxobutyl phosphate and 5-amino-6-(D-ribitylamino)uracil
Step 1 of 2: 6,7-dimethyl-8-ribityllumazine synthase (EC 2.5.1.78). Genes: ribH (BAZ10_07815, A0A1T3MF36)
  (2S)-2-hydroxy-3-oxobutyl phosphate + 5-amino-6-(D-ribitylamino)uracil = 6,7-dimethyl-8-(1-D-ribityl)lumazine + phosphate + 2 H2O + H(+) [RHEA:26152]
